L-methionine biosynthesis via de novo pathway in Siansivirga zeaxanthinifaciens CC-SAMT-1

Class: Amino-acid biosynthesis. Proteins placed by automatic annotation (unreviewed entries).

Sub-pathway: L-homocysteine from O-succinyl-L-homoserine
Step 1 of 1. Genes: metZ (AW14_06080, A0A0C5WAG4)
  O-succinyl-L-homoserine + hydrogen sulfide = L-homocysteine + succinate [RHEA:27826]

Sub-pathway: L-homoserine from L-aspartate
Step 1 of 3: aspartate kinase (EC 2.7.2.4). Genes: AW14_04290 (A0A0C5W9I2), AW14_02570 (A0A0C5WBG8)
  L-aspartate + ATP = 4-phospho-L-aspartate + ADP [RHEA:23776]
Step 1 of 3: aspartate kinase (EC 2.7.2.4); homoserine dehydrogenase (EC 1.1.1.3). Genes: AW14_06075 (A0A0C5VW18), AW14_11635 (A0A0C5WG98)
  L-aspartate + ATP = 4-phospho-L-aspartate + ADP [RHEA:23776]
  L-homoserine + NAD(+) = L-aspartate 4-semialdehyde + NADH + H(+) [RHEA:15757]
  L-homoserine + NADP(+) = L-aspartate 4-semialdehyde + NADPH + H(+) [RHEA:15761]

Sub-pathway: L-methionine from L-homocysteine (MetH route)
Step 1 of 1: methionine synthase (EC 2.1.1.13). Genes: AW14_06155 (A0A0C5WF26)
  (6S)-5-methyl-5,6,7,8-tetrahydrofolate + L-homocysteine = (6S)-5,6,7,8-tetrahydrofolate + L-methionine [RHEA:11172]
